# Vesicle trafficking > post-Golgi trafficking > clathrin coated vesicle (CCV) machinery > CCV accessory factor activities > clathrin assembly protein (PICALM9)

Organism: Coffea canephora
Source: MapMan bin assignment (PLAZA 5.0)

Genes assigned to this bin (1):
- Cc11_g05670

Identifier: 22.3.1.8.5
Parent bin: Vesicle trafficking > post-Golgi trafficking > clathrin coated vesicle (CCV) machinery > CCV accessory factor activities
